Organism: Digitaria exilis
Source: MapMan bin assignment (PLAZA 5.0)

Genes assigned to this bin (2):
- Dexi5A01G0003070
- Dexi5B01G0003090

MapMan bin: RNA processing > organelle machinery > ribonuclease activities > endoribonuclease (RNC3/4)
Identifier: 16.11.1.8
Parent bin: RNA processing > organelle machinery > ribonuclease activities
